# Glycerophospholipid metabolism - Pseudoduganella plicata
KEGG pathway mpli00564
Organism: Pseudoduganella plicata (Prokaryotes > Bacteria > Betaproteobacteria > Pseudoduganella)
Derived from the reference map by orthology, which does not show that the pathway is active here.
Class: Metabolism > Lipid metabolism

Phosphatidylethanolamine (PE) biosynthesis, PA => PS => PE (module M00093, complete in this genome):
1. Phosphatidate => CDP-diacylglycerol. CTP + Phosphatidate <=> Diphosphate + CDP-diacylglycerol (R01799, EC 2.7.7.41). Catalysed by phosphatidate cytidylyltransferase: E1742_04870.
2. CDP-diacylglycerol => Phosphatidylserine. CDP-diacylglycerol + L-Serine <=> CMP + Phosphatidylserine (R01800, EC 2.7.8.8). Catalysed by CDP-diacylglycerol---serine O-phosphatidyltransferase: pssA (E1742_07790), pssA (E1742_17580).
3. Phosphatidylserine => Phosphatidylethanolamine. Phosphatidylserine <=> Phosphatidylethanolamine + CO2 (R02055, EC 4.1.1.65). Catalysed by phosphatidylserine decarboxylase: psd (E1742_00660).

Further reactions:
  1,2-Diacyl-sn-glycerol => Phosphatidate. ATP + 1,2-Diacyl-sn-glycerol <=> ADP + Phosphatidate (R02240, EC 2.7.1.107). Catalysed by diacylglycerol kinase (ATP): E1742_10295.
  Phosphatidylcholine => Choline phosphate + 1,2-Diacyl-sn-glycerol. Phosphatidylcholine + H2O <=> 1,2-Diacyl-sn-glycerol + Choline phosphate (R01312, EC 3.1.4.3). Catalysed by phospholipase C: E1742_14230.
  Phosphatidylcholine => 1-Acyl-sn-glycero-3-phosphocholine. Phosphatidylcholine + H2O <=> 1-Acyl-sn-glycero-3-phosphocholine + Fatty acid (R01315, EC 3.1.1.4). Catalysed by phospholipase A1/A2: E1742_02785.
  Phosphatidylcholine => 2-Acyl-sn-glycero-3-phosphocholine. Phosphatidylcholine + H2O <=> 2-Acyl-sn-glycero-3-phosphocholine + Fatty acid (R01316, EC 3.1.1.32). Catalysed by phospholipase A1/A2: E1742_02785.
  sn-Glycero-3-phosphocholine => sn-Glycerol 3-phosphate + Choline. sn-Glycero-3-phosphocholine + H2O <=> Choline + sn-Glycerol 3-phosphate (R01030, EC 3.1.4.46). Catalysed by glycerophosphoryl diester phosphodiesterase: E1742_09225, ugpQ (E1742_22555).
  sn-Glycerol 3-phosphate <=> Glycerone phosphate. sn-Glycerol 3-phosphate + NAD+ <=> Glycerone phosphate + NADH + H+ (R00842, EC 1.1.1.94). Catalysed by glycerol-3-phosphate dehydrogenase (NAD(P)+): E1742_17845.
  1-Acyl-sn-glycerol 3-phosphate => Phosphatidate. Phosphatidate + CoA <=> 1-Acyl-sn-glycerol 3-phosphate + Acyl-CoA (R02241, EC 2.3.1.51). Catalysed by 1-acyl-sn-glycerol-3-phosphate acyltransferase: E1742_12015, E1742_12090.
  sn-Glycerol 3-phosphate <=> Glycerone phosphate. sn-Glycerol 3-phosphate + NADP+ <=> Glycerone phosphate + NADPH + H+ (R00844, EC 1.1.1.94). Catalysed by glycerol-3-phosphate dehydrogenase (NAD(P)+): E1742_17845.
  sn-Glycerol 3-phosphate <=> Glycerone phosphate. sn-Glycerol 3-phosphate + FAD <=> Glycerone phosphate + FADH2 (R00848, EC 1.1.5.3). Catalysed by glycerol-3-phosphate dehydrogenase: E1742_01840, E1742_07105, E1742_11530.
  sn-Glycerol 3-phosphate => 1-Acyl-sn-glycerol 3-phosphate. Acyl phosphate + sn-Glycerol 3-phosphate <=> 1-Acyl-sn-glycerol 3-phosphate + Orthophosphate (R12241, EC 2.3.1.275). Catalysed by acyl phosphate:glycerol-3-phosphate acyltransferase: plsY (E1742_11720).
  Phosphatidylserine => 2-Acyl-sn-glycero-3-phosphoserine. Phosphatidylserine + H2O <=> 2-Acyl-sn-glycero-3-phosphoserine + Fatty acid (R04034, EC 3.1.1.32). Catalysed by phospholipase A1/A2: E1742_02785.
  Phosphatidylethanolamine => Ethanolamine phosphate + 1,2-Diacyl-sn-glycerol. Phosphatidylethanolamine + H2O <=> 1,2-Diacyl-sn-glycerol + Ethanolamine phosphate (R02052, EC 3.1.4.3). Catalysed by phospholipase C: E1742_14230.
  Phosphatidylethanolamine => 1-Acyl-sn-glycero-3-phosphoethanolamine. Phosphatidylethanolamine + H2O <=> 1-Acyl-sn-glycero-3-phosphoethanolamine + Fatty acid (R02053, EC 3.1.1.4). Catalysed by phospholipase A1/A2: E1742_02785.
  sn-Glycero-3-phosphoethanolamine => Ethanolamine + sn-Glycerol 3-phosphate. sn-Glycero-3-phosphoethanolamine + H2O <=> Ethanolamine + sn-Glycerol 3-phosphate (R01470, EC 3.1.4.46). Catalysed by glycerophosphoryl diester phosphodiesterase: E1742_09225, ugpQ.
  Phosphatidylethanolamine => 2-Acyl-sn-glycero-3-phosphoethanolamine. Phosphatidylethanolamine + H2O <=> 2-Acyl-sn-glycero-3-phosphoethanolamine + Fatty acid (R02054, EC 3.1.1.32). Catalysed by phospholipase A1/A2: E1742_02785.
  CDP-diacylglycerol => Phosphatidylglycerophosphate. CDP-diacylglycerol + sn-Glycerol 3-phosphate <=> CMP + Phosphatidylglycerophosphate (R01801, EC 2.7.8.5). Catalysed by CDP-diacylglycerol---glycerol-3-phosphate 3-phosphatidyltransferase: pgsA (E1742_06550).
  Phosphatidylglycerol => 1,2-Diacyl-sn-glycerol + 1,2-Diacyl-sn-glycerol. Phosphatidylglycerol + H2O <=> 1,2-Diacyl-sn-glycerol + sn-Glycerol 3-phosphate (R02027, EC 3.1.4.3). Catalysed by phospholipase C: E1742_14230.
  Phosphatidylglycerol => Cardiolipin. 2 Phosphatidylglycerol <=> Cardiolipin + Glycerol (R07390, EC 2.7.8.-). Catalysed by cardiolipin synthase A/B: clsB (E1742_19075).
  Phosphatidylglycerol => Cardiolipin. Phosphatidylglycerol + Phosphatidylethanolamine <=> Cardiolipin + Ethanolamine (R11062, EC 2.7.8.-). Catalysed by cardiolipin synthase C: E1742_19880.

Modules complete in this genome:
  Phosphatidylethanolamine (PE) biosynthesis, PA => PS => PE (M00093)
